One subsystem of AGORA2 Raoultella ornithinolytica 2 156 04 S1 C1, a genome-scale metabolic model of Raoultella ornithinolytica 2 156 04 S1 C1, version 2.01: 14 reactions and 24 genes.

reaction | equation | compartment | EC | gene rule | PMID
3-Hydroxyphenylacetate,NADH:oxygen oxidoreductase (3-hydroxylating) | 3-Hydroxyphenylacetate + proton + Nicotinamide adenine dinucleotide - reduced + O2 → (3,4-dihydroxyphenyl)acetate + Water + Nicotinamide adenine dinucleotide | cytosol | 1.14.13.3 | AB00_RS24415 | -
3,4-dihydroxyphenylacetate 2,3-dioxygenase | (3,4-dihydroxyphenyl)acetate + O2 → 5-Carboxymethyl-2-hydroxymuconate semialdehyde + proton | cytosol | 1.13.11.15 | AB00_RS24385 | -
4 carboxy 2 hydroxymuconate 6 semialdehyde dehydrogenase | 5-Carboxymethyl-2-hydroxymuconate semialdehyde + Water + Nicotinamide adenine dinucleotide → 5-Carboxymethyl-2-hydroxymuconate + 2 proton + Nicotinamide adenine dinucleotide - reduced | cytosol | 1.1.1.312 | AB00_RS24380 | -
5 carboxymethyl 2 hydroxymuconate delta isomerase | 5-Carboxymethyl-2-hydroxymuconate ⇌ 5-Carboxy-2-oxohept-3-enedioate | cytosol | 5.3.3.10 | AB00_RS24390 | -
5 carboxy 2 oxohept 3 enedioate decarboxylation | 5-Carboxy-2-oxohept-3-enedioate + proton → 2-Hydroxyhepta-2-4-dienedioate + Carbon dioxide | cytosol | 4.1.1.68 | AB00_RS24375 or AB00_RS24370 | -
2-hydroxyhepta-2,4-diene-1,7-dioate isomerase | 2-Hydroxyhepta-2-4-dienedioate ⇌ 2-Oxohept-3-ene-1,7-dioate | cytosol | 4.1.1.68 | AB00_RS24375 or AB00_RS24370 | -
2-oxo-hept-3-ene-1,7-dioate hydratase | 2-Oxohept-3-ene-1,7-dioate + Water → 2,4-Dihydroxyhept-2-enedioate | cytosol | 4.2.1.- | AB00_RS24395 | -
2,4-dihydroxyhept-2-ene-1,7-dioic acid aldolase | 2,4-Dihydroxyhept-2-enedioate → Pyruvate + Succinic semialdehyde | cytosol | 4.1.2.52 | AB00_RS24400 | -
4-hydroxyphenylacetate,nadh[c]:oxygen oxidoreductase (3-hydroxylating) | 4-hydroxyphenylacetate + proton + Nicotinamide adenine dinucleotide - reduced + O2 → (3,4-dihydroxyphenyl)acetate + Water + Nicotinamide adenine dinucleotide | cytosol | 1.14.13.3 | AB00_RS24415 | -
prephenate dehydrogenase | Nicotinamide adenine dinucleotide + Prephenate → 3-(4-hydroxyphenyl)pyruvate + Carbon dioxide + Nicotinamide adenine dinucleotide - reduced | cytosol | 1.3.1.12 | AB00_RS08470 | -
4-Hydroxyphenylpyruvate:Oxygen Oxidoreductase | 3-(4-hydroxyphenyl)pyruvate + O2 → Carbon dioxide + homogentisate | cytosol | 1.13.11.27 | AB00_RS11655 or AB00_RS11650 | -
Tyrosine Transaminase | 2-Oxoglutarate + L-tyrosine ⇌ 3-(4-hydroxyphenyl)pyruvate + L-glutamate | cytosol | 2.6.1.1, 2.6.1.5, 2.6.1.57, 2.6.1.9 | (AB00_RS15075 or AB00_RS06090 or AB00_RS21270 or AB00_RS18660 or AB00_RS08055 or AB00_RS20515 or AB00_RS21355 or AB00_RS13610 or AB00_RS14150 or AB00_RS22975) or AB00_RS01240 or (AB00_RS10685 and unknown gene) | -
PrephenateNADP+ oxidoreductase(decarboxylating) | Nicotinamide adenine dinucleotide phosphate + Prephenate → 3-(4-hydroxyphenyl)pyruvate + Carbon dioxide + Nicotinamide adenine dinucleotide phosphate - reduced | cytosol | 1.3.1.13 | AB00_RS08470 | -
Tyramine:Oxygen Oxidoreductase (Deaminating) (Flavin-Containing) (Cytosol) | Water + O2 + Tyramine → (4-hydroxyphenyl)acetaldehyde + Hydrogen peroxide + Ammonium | cytosol | 1.4.3.21, 1.4.3.4, 1.4.9.2, 1.4.99.4 | AB00_RS15365 | -

Subsystem: Tyrosine metabolism